# Arginine biosynthesis - Clostridium septicum
KEGG pathway csep00220
Organism: Clostridium septicum (Prokaryotes > Bacteria > Clostridia > Clostridium)
The steps and any description are KEGG's general ones. This genome's genes are matched to them by orthology.
Class: Metabolism > Amino acid metabolism

## Ornithine-ammonia cycle (module M00978, partly present)
1) Ammonia => L-Glutamine. ATP + L-Glutamate + Ammonia <=> ADP + Orthophosphate + L-Glutamine (R00253, EC 6.3.1.2). Catalysed by glutamine synthetase: CP523_08090.
2) L-Glutamine => Carbamoyl phosphate. 2 ATP + L-Glutamine + HCO3- + H2O <=> 2 ADP + Orthophosphate + L-Glutamate + Carbamoyl phosphate (R00575, EC 6.3.5.5). Catalysed by carbamoyl-phosphate synthase large subunit: CP523_08070; carbamoyl-phosphate synthase small subunit: CP523_08065.
3) Carbamoyl phosphate => L-Citrulline. Reaction R01398. No gene is listed for this step.
4) L-Citrulline => N-(L-Arginino)succinate. ATP + L-Citrulline + L-Aspartate <=> AMP + Diphosphate + N-(L-Arginino)succinate (R01954, EC 6.3.4.5). Catalysed by argininosuccinate synthase: CP523_11550.
5) N-(L-Arginino)succinate => L-Arginine. N-(L-Arginino)succinate <=> Fumarate + L-Arginine (R01086, EC 4.3.2.1). Catalysed by argininosuccinate lyase: argH (CP523_11545).
6) L-Arginine => CO2 + Ammonia. Reaction R13308. No gene is listed for this step.

## Further reactions
- L-Arginine => L-Ornithine + Urea. L-Arginine + H2O <=> L-Ornithine + Urea (R00551, EC 3.5.3.1). Catalysed by arginase: rocF (CP523_02015).
- L-Glutamate <=> Ammonia. L-Glutamate + NADP+ + H2O <=> 2-Oxoglutarate + Ammonia + NADPH + H+ (R00248, EC 1.4.1.4). Catalysed by glutamate dehydrogenase (NADP+): CP523_02845.
- L-Glutamine => Ammonia. L-Glutamine + H2O <=> L-Glutamate + Ammonia (R00256, EC 3.5.1.2, 6.3.5.5). Catalysed by glutaminase: glsA (CP523_13700); carbamoyl-phosphate synthase large subunit: CP523_08070; carbamoyl-phosphate synthase small subunit: CP523_08065.
- 2-Oxoglutarate => L-Glutamate. L-Aspartate + 2-Oxoglutarate <=> Oxaloacetate + L-Glutamate (R00355, EC 2.6.1.1). Catalysed by aspartate aminotransferase: CP523_02785.
